Plant-pathogen interaction - Prosopis cineraria
KEGG pathway pcin04626
Organism: Prosopis cineraria (Eukaryotes > Plants > Eudicots > Pea family)
Genes are placed on KEGG's reference pathway by orthology. The organism may not use every step.
Class: Organismal Systems > Environmental adaptation

Plants lack animal-like adaptive immunity mechanisms, and therefore have evolved a specific system with multiple layers against invading pathogens. The primary response includes the perception of pathogens by cell-surface pattern-recognition receptors (PRRs) and is referred to as PAMP-triggered immunity (PTI). Activation of FLS2 and EFR triggers MAPK signaling pathway that activates defense genes for antimictobial compounds. The increase in the cytosolic Ca2+ concentration is also a regulator for production of reactive oxygen species and localized programmed cell death/hypersensitive response. The secondary response is called effector-triggered immunity (ETI). Pathogens can acquire the ability to suppress PTI by directly injecting effector proteins into the plant cell through secretion systems. In addition, pathogens can manipulate plant hormone signaling pathways to evade host immune responses using coronatine toxin. Some plants possess specific intracellular surveillance proteins (R proteins) to monitor the presence of pathogen virulence proteins. This ETI occurs with localized programmed cell death to arrest pathogen growth, resulting in cultivar-specific disease resistance.

[Interactions and regulation (reference wiring, genes placed by orthology)]
  129317928 [FLS2] group (129317928 [FLS2], 129305781 [FLS2], 129318809 [FLS2], 129307249 [FLS2], 129285559 [FLS2], 129285561 [FLS2], 129286433 [FLS2], 129312326 [FLS2], 129312853 [FLS2], 129313006 [FLS2], 129301065 [FLS2], 129313780 [FLS2], 129313961 [FLS2], 129314005 [FLS2], 129317451 [FLS2], 129317455 [FLS2]) binds 129305971 [BAK1] group (129305971 [BAK1], 129305972 [BAK1], 129306333 [BAK1], 129306335 [BAK1], 129285651 [BAK1]) and 129306238 [CNGC] group (129306238 [CNGC], 129306694 [CNGC], 129319492 [CNGC], 129307365 [CNGC], 129294310 [CNGC], 129294473 [CNGC], 129320645 [CNGC], 129308551 [CNGC], 129296676 [CNGC], 129298566 [CNGC], 129298759 [CNGC], 129300404 [CNGC], 129312452 [CNGC], 129287754 [CNGC], 129287755 [CNGC], 129288095 [CNGC], 129288242 [CNGC], 129288407 [CNGC], 129302924 [CNGC], 129316222 [CNGC], 129316023 [CNGC]).
  Calcium cation activates 129317898 [CALM] group (129317898 [CALM], 129319189 [CALM], 129319677 [CALM], 129307359 [CALM], 129295638 [CALM], 129309588 [CALM], 129322510 [CALM], 129309846 [CALM], 129299167 [CALM], 129303186 [CALM], 129289762 [CALM], 129304445 [CALM], 129317977 [CML], 129306732 [CML], 129319171 [CML], 129293661 [CML], 129306976 [CML], 129307194 [CML], 129307691 [CML], 129294486 [CML], 129294722 [CML], 129320631 [CML], 129320720 [CML], 129321086 [CML], 129308742 [CML], 129321432 [CML], 129321700 [CML], 129296066 [CML], 129323040 [CML], 129284416 [CML], 129284423 [CML], 129298250 [CML], 129310932 [CML], 129298807 [CML], 129311673 [CML], 129311776 [CML], 129311783 [CML], 129285835 [CML], 129312852 [CML], 129301808 [CML], 129313636 [CML], 129314677 [CML], 129304006 [CML], 129304135 [CML], 129304411 [CML], 129304588 [CML], 129304692 [CML], 129304890 [CML]), 129291309 [CPK] group (129291309 [CPK], 129305848 [CPK], 129318353 [CPK], 129318567 [CPK], 129292812 [CPK], 129293568 [CPK], 129320281 [CPK], 129320487 [CPK], 129308516 [CPK], 129296072 [CPK], 129296943 [CPK], 129310128 [CPK], 129298047 [CPK], 129311099 [CPK], 129284627 [CPK], 129285024 [CPK], 129285976 [CPK], 129286554 [CPK], 129312145 [CPK], 129313102 [CPK], 129313387 [CPK], 129302782 [CPK], 129288573 [CPK], 129303011 [CPK], 129315098 [CPK], 129303936 [CPK], 129290742 [CPK], 129304448 [CPK], 129304560 [CPK], 129311088 [CPK], 129299760 [CPK], 129301468 [CPK], 129290802 [CPK], 129303626 [CPK], 129293649 [CPK], 129292705 [CPK], 129295585 [CPK]) and 129292816 [RBOH] group (129292816 [RBOH], 129306498 [RBOH], 129307792 [RBOH], 129308740 [RBOH], 129322171 [RBOH], 129297253 [RBOH], 129309831 [RBOH]).
  Calcium cation indirectly activates 129288128 [MPK4]/129290850 [MPK4]/129322163 [MPK4] and 129313466 [MPK3]/129315037 [MPK6].
  129291309 [CPK] group activates 129292816 [RBOH] group by phosphorylation.
  129317898 [CALM] group activates 129316367 [NOA1].
  129288128 [MPK4]/129290850 [MPK4]/129322163 [MPK4] indirectly activates 129318307 [WRKY33]/129290857 [WRKY33].
  129313466 [MPK3]/129315037 [MPK6] indirectly activates 129322135 [WRKY29]/129291311 [WRKY22].
  129317928 [FLS2] group activates 129294503 [MEKK1]/129302896 [MEKK1].
  129294503 [MEKK1]/129302896 [MEKK1] indirectly activates 129288128 [MPK4]/129290850 [MPK4]/129322163 [MPK4].
  129294503 [MEKK1]/129302896 [MEKK1] activates 129308627 [MAP2K1] and 129289612 [MKK4_5]/129290451 [MKK4_5] by phosphorylation.
  129289612 [MKK4_5]/129290451 [MKK4_5] activates 129313466 [MPK3]/129315037 [MPK6] by phosphorylation.
  129308627 [MAP2K1] activates 129288128 [MPK4]/129290850 [MPK4]/129322163 [MPK4] by phosphorylation.
  129308627 [MAP2K1] indirectly activates 129313466 [MPK3]/129315037 [MPK6].
  129291437 [RIN4]/129286916 [RIN4]/129287947 [RIN4] binds 129317973 [RPM1] group (129317973 [RPM1], 129318004 [RPM1], 129318366 [RPM1], 129318372 [RPM1], 129318373 [RPM1], 129321908 [RPM1], 129297162 [RPM1], 129297163 [RPM1], 129297753 [RPM1], 129297754 [RPM1], 129322949 [RPM1], 129284369 [RPM1], 129299253 [RPM1], 129299519 [RPM1], 129299520 [RPM1], 129317520 [RPM1]).
  129317973 [RPM1] group indirectly activates the complex of 129318344 [HSP90B] group (129318344 [HSP90B], 129295932 [HSP90B], 129311892 [HSP90B], 129303404 [HSP90B], 129318446 [HSP90A], 129292834 [HSP90A], 129302516 [HSP90A]) + 129293607 [SUGT1]/129321483 [SUGT1] + 129293315 [RAR1].
  129291437 [RIN4]/129286916 [RIN4]/129287947 [RIN4] activates 129305395 [RPS2] group (129305395 [RPS2], 129296080 [RPS2], 129284953 [RPS2], 129285159 [RPS2], 129285386 [RPS2], 129286309 [RPS2], 129315264 [RPS2], 129315294 [RPS2], 129289298 [RPS2], 129315797 [RPS2], 129304207 [RPS2]) by dissociation.
  129305395 [RPS2] group indirectly activates the complex of 129318344 [HSP90B] group + 129293607 [SUGT1]/129321483 [SUGT1] + 129293315 [RAR1].

[Genes]
  129291309: calcium-dependent protein kinase 13 [K13412; EC 2.7.11.1]
  129305848: LOW QUALITY PROTEIN: calcium-dependent protein kinase 26-like [K13412; EC 2.7.11.1]
  129318353: calcium-dependent protein kinase 33 [K13412; EC 2.7.11.1]
  129318567: calcium-dependent protein kinase 2-like [K13412; EC 2.7.11.1]
  129292812: calcium-dependent protein kinase 1 [K13412; EC 2.7.11.1]
  129293568: calcium-dependent protein kinase 11-like [K13412; EC 2.7.11.1]
  129320281: calcium-dependent protein kinase SK5-like isoform X1 [K13412; EC 2.7.11.1]
  129320487: calcium-dependent protein kinase 10-like [K13412; EC 2.7.11.1]
  129308516: calcium-dependent protein kinase SK5 isoform X1 [K13412; EC 2.7.11.1]
  129296072: calcium-dependent protein kinase 2-like [K13412; EC 2.7.11.1]
  129296943: calcium-dependent protein kinase 10-like [K13412; EC 2.7.11.1]
  129310128: calcium-dependent protein kinase 10-like [K13412; EC 2.7.11.1]
  129298047: calcium and calcium/calmodulin-dependent serine/threonine-protein kinase-like isoform X1 [K13412; EC 2.7.11.1]
  129311099: calcium-dependent protein kinase 26-like [K13412; EC 2.7.11.1]
  129284627: calcium-dependent protein kinase 18-like [K13412; EC 2.7.11.1]
  129285024: calcium-dependent protein kinase 26 isoform X1 [K13412; EC 2.7.11.1]
  129285976: calcium-dependent protein kinase 2-like [K13412; EC 2.7.11.1]
  129286554: calcium-dependent protein kinase 32 [K13412; EC 2.7.11.1]
  129312145: calcium-dependent protein kinase 1-like isoform X1 [K13412; EC 2.7.11.1]
  129313102: calcium-dependent protein kinase 24 [K13412; EC 2.7.11.1]
  129313387: calcium-dependent protein kinase 11 [K13412; EC 2.7.11.1]
  129302782: calcium-dependent protein kinase 2-like [K13412; EC 2.7.11.1]
  129288573: calcium-dependent protein kinase 13-like [K13412; EC 2.7.11.1]
  129303011: calcium-dependent protein kinase 2-like [K13412; EC 2.7.11.1]
  129315098: calcium and calcium/calmodulin-dependent serine/threonine-protein kinase-like isoform X1 [K13412; EC 2.7.11.1]
  129303936: LOW QUALITY PROTEIN: calcium-dependent protein kinase 29 [K13412; EC 2.7.11.1]
  129290742: LOW QUALITY PROTEIN: calcium-dependent protein kinase 20-like [K13412; EC 2.7.11.1]
  129304448: calcium-dependent protein kinase 32-like [K13412; EC 2.7.11.1]
  129304560: calcium-dependent protein kinase 20-like isoform X1 [K13412; EC 2.7.11.1]
  129311088: CDPK-related kinase 5 [K13412; EC 2.7.11.1]
  129299760: CDPK-related kinase 7-like [K13412; EC 2.7.11.1]
  129301468: CDPK-related kinase 5-like [K13412; EC 2.7.11.1]
  129290802: LOW QUALITY PROTEIN: CDPK-related kinase 3 [K13412; EC 2.7.11.1]
  129303626: LOW QUALITY PROTEIN: CDPK-related kinase 4-like [K13412; EC 2.7.11.1]
  129293649: CDPK-related kinase 7-like [K13412; EC 2.7.11.1]
  129292705: CDPK-related kinase 5-like isoform X1 [K13412; EC 2.7.11.1]
  129295585: CDPK-related kinase 7-like [K13412; EC 2.7.11.1]
  129292816: respiratory burst oxidase homolog protein B-like [K13447; EC 1.6.3.-, 1.11.1.-]
  129306498: respiratory burst oxidase homolog protein B-like [K13447; EC 1.6.3.-, 1.11.1.-]
  129307792: respiratory burst oxidase homolog protein A-like isoform X1 [K13447; EC 1.6.3.-, 1.11.1.-]
  129308740: respiratory burst oxidase homolog protein C-like [K13447; EC 1.6.3.-, 1.11.1.-]
  129322171: respiratory burst oxidase homolog protein [K13447; EC 1.6.3.-, 1.11.1.-]
  129297253: respiratory burst oxidase homolog protein B-like [K13447; EC 1.6.3.-, 1.11.1.-]
  129309831: respiratory burst oxidase homolog protein E isoform X1 [K13447; EC 1.6.3.-, 1.11.1.-]
  129320557: cyclic nucleotide-gated ion channel 17-like [K27629]
  129306238: protein CNGC15a-like isoform X1 [K05391]
  129306694: cyclic nucleotide-gated ion channel 18 [K05391]
  129319492: probable cyclic nucleotide-gated ion channel 5 isoform X1 [K05391]
  129307365: cyclic nucleotide-gated ion channel 2-like [K05391]
  129294310: LOW QUALITY PROTEIN: probable cyclic nucleotide-gated ion channel 14 [K05391]
  129294473: cyclic nucleotide-gated ion channel 1-like isoform X1 [K05391]
  129320645: probable cyclic nucleotide-gated ion channel 16 isoform X1 [K05391]
  129308551: probable cyclic nucleotide-gated ion channel 5 isoform X1 [K05391]
  129296676: probable cyclic nucleotide-gated ion channel 5 [K05391]
  129298566: probable cyclic nucleotide-gated ion channel 5 isoform X1 [K05391]
  129298759: protein CNGC15c-like isoform X1 [K05391]
  129300404: probable cyclic nucleotide-gated ion channel 20, chloroplastic [K05391]
  129312452: LOW QUALITY PROTEIN: protein CNGC15c-like [K05391]
  129287754: cyclic nucleotide-gated ion channel 1-like [K05391]
  129287755: cyclic nucleotide-gated ion channel 1-like isoform X1 [K05391]
  129288095: LOW QUALITY PROTEIN: protein CNGC15a-like [K05391]
  129288242: putative cyclic nucleotide-gated ion channel 8 [K05391]
  129288407: cyclic nucleotide-gated ion channel 2-like [K05391]
  129302924: cyclic nucleotide-gated ion channel 1-like [K05391]
  129316222: LOW QUALITY PROTEIN: probable cyclic nucleotide-gated ion channel 20, chloroplastic [K05391]
  129316023: cyclic nucleotide-gated ion channel 4 isoform X1 [K05391]
  129317898: calmodulin-7 [K02183]
  129319189: calcium-binding protein CP1-like [K02183]
  129319677: calcium-binding protein CP1-like [K02183]
  129307359: calmodulin-2 [K02183]
  129295638: calmodulin [K02183]
  129309588: calmodulin [K02183]
  129322510: probable calcium-binding protein CML46 [K02183]
  129309846: calcium-binding protein CP1-like [K02183]
  129299167: calcium-binding protein CP1-like [K02183]
  129303186: calmodulin-7-like [K02183]
  129289762: probable calcium-binding protein CML46 [K02183]
  129304445: probable calcium-binding protein CML46 [K02183]
  129317977: calcium-binding protein CBP-like [K13448]
  129306732: probable calcium-binding protein CML36 [K13448]
  129319171: probable calcium-binding protein CML15 [K13448]
  129293661: calmodulin-like protein 30 [K13448]
  129306976: uncharacterized protein LOC129306976 [K13448]
  129307194: probable calcium-binding protein CML26 [K13448]
  129307691: putative calcium-binding protein CML19 [K13448]
  129294486: polcalcin Nic t 1-like [K13448]
  129294722: probable calcium-binding protein CML44 [K13448]
  129320631: calcium-binding allergen Ole e 8-like [K13448]
  129320720: calmodulin-like protein 11 isoform X1 [K13448]
  129321086: calcium-binding protein CML37-like [K13448]
  129308742: probable calcium-binding protein CML22 [K13448]
  129321432: probable calcium-binding protein CML23 [K13448]
  129321700: probable calcium-binding protein CML13 [K13448]
  129296066: calcium-binding protein CBP-like [K13448]
  129323040: LOW QUALITY PROTEIN: probable calcium-binding protein CML32 [K13448]
  129284416: probable calcium-binding protein CML25 [K13448]
  129284423: probable calcium-binding protein CML15 [K13448]
  129298250: probable calcium-binding protein CML15 [K13448]
  129310932: probable calcium-binding protein CML41 isoform X1 [K13448]
  129298807: probable calcium-binding protein CML44 [K13448]
  129311673: probable calcium-binding protein CML18 [K13448]
  129311776: probable calcium-binding protein CML13 [K13448]
  129311783: caltractin-like [K13448]
  129285835: probable calcium-binding protein CML35 [K13448]
  129312852: probable calcium-binding protein CML18 [K13448]
  129301808: probable calcium-binding protein CML41 [K13448]
  129313636: calmodulin-like protein 3 [K13448]
  129314677: probable calcium-binding protein CML48 isoform X1 [K13448]
  129304006: probable calcium-binding protein CML27 [K13448]
  129304135: probable calcium-binding protein CML21 [K13448]
  129304411: calmodulin-like protein 3 [K13448]
  129304588: calcium-binding protein CBP-like [K13448]
  129304692: putative calcium-binding protein CML23 [K13448]
  129304890: putative calcium-binding protein CML19 [K13448]
  129316367: putative nitric oxide synthase isoform X1 [K13427]
  129288128: mitogen-activated protein kinase homolog MMK2 [K20600; EC 2.7.11.24]
  129290850: mitogen-activated protein kinase homolog MMK2-like [K20600; EC 2.7.11.24]
  129322163: mitogen-activated protein kinase homolog MMK2-like [K20600; EC 2.7.11.24]
  129317928: LRR receptor-like serine/threonine-protein kinase GSO1 isoform X1 [K13420; EC 2.7.11.1]
  129305781: LRR receptor-like serine/threonine-protein kinase FLS2 [K13420; EC 2.7.11.1]
  129318809: LRR receptor-like serine/threonine-protein kinase GSO1 isoform X1 [K13420; EC 2.7.11.1]
  129307249: LOW QUALITY PROTEIN: LRR receptor-like serine/threonine-protein kinase FLS2 [K13420; EC 2.7.11.1]
  129285559: receptor kinase-like protein Xa21 [K13420; EC 2.7.11.1]
  129285561: LRR receptor-like serine/threonine-protein kinase GSO1 [K13420; EC 2.7.11.1]
  129286433: probable LRR receptor-like serine/threonine-protein kinase At3g47570 [K13420; EC 2.7.11.1]
  129312326: receptor kinase-like protein Xa21 isoform X1 [K13420; EC 2.7.11.1]
  129312853: receptor kinase-like protein Xa21 isoform X1 [K13420; EC 2.7.11.1]
  129313006: LRR receptor-like serine/threonine-protein kinase EFR isoform X1 [K13420; EC 2.7.11.1]
  129301065: LRR receptor-like serine/threonine-protein kinase FLS2 isoform X1 [K13420; EC 2.7.11.1]
  129313780: putative receptor-like protein kinase At3g47110 isoform X1 [K13420; EC 2.7.11.1]
  129313961: receptor kinase-like protein Xa21 [K13420; EC 2.7.11.1]
  129314005: receptor kinase-like protein Xa21 [K13420; EC 2.7.11.1]
  129317451: receptor kinase-like protein Xa21 [K13420; EC 2.7.11.1]
  129317455: receptor kinase-like protein Xa21 [K13420; EC 2.7.11.1]
  129305971: BRASSINOSTEROID INSENSITIVE 1-associated receptor kinase 1-like [K13416; EC 2.7.10.1, 2.7.11.1]
  129305972: BRASSINOSTEROID INSENSITIVE 1-associated receptor kinase 1-like isoform X1 [K13416; EC 2.7.10.1, 2.7.11.1]
  129306333: BRASSINOSTEROID INSENSITIVE 1-associated receptor kinase 1-like [K13416; EC 2.7.10.1, 2.7.11.1]
  129306335: BRASSINOSTEROID INSENSITIVE 1-associated receptor kinase 1-like [K13416; EC 2.7.10.1, 2.7.11.1]
  129285651: BRASSINOSTEROID INSENSITIVE 1-associated receptor kinase 1-like isoform X1 [K13416; EC 2.7.10.1, 2.7.11.1]
  129319900: elongation factor Tu, chloroplastic-like [K02358]
  129306956: elongation factor Tu, chloroplastic-like [K02358]
  129321675: elongation factor Tu, chloroplastic [K02358]
  129304844: elongation factor Tu, mitochondrial [K02358]
  129294503: mitogen-activated protein kinase kinase kinase 1-like [K13414; EC 2.7.11.25]
  129302896: mitogen-activated protein kinase kinase kinase 1-like [K13414; EC 2.7.11.25]
  129308627: mitogen-activated protein kinase kinase 6 isoform X1 [K04368; EC 2.7.12.2]
  129289612: mitogen-activated protein kinase kinase 5-like [K13413; EC 2.7.12.2]
  129290451: mitogen-activated protein kinase kinase 4-like [K13413; EC 2.7.12.2]
  129313466: mitogen-activated protein kinase 3 [K20536; EC 2.7.11.24]
  129315037: mitogen-activated protein kinase homolog D5 isoform X1 [K14512; EC 2.7.11.24]
  129318307: WRKY transcription factor WRKY24-like isoform X1 [K13424]
  129290857: probable WRKY transcription factor 33 isoform X1 [K13424]
  129291311: WRKY transcription factor 22 [K13425]
  129322135: probable WRKY transcription factor 29 [K13426]
  129287646: glycerol kinase-like [K00864; EC 2.7.1.30]
  129289289: glycerol kinase-like [K00864; EC 2.7.1.30]
  129305091: pathogenesis-related protein 1-like [K13449]
  129305378: pathogenesis-related leaf protein 6-like [K13449]
  129306707: pathogenesis-related protein 1-like [K13449]
  129296206: pathogenesis-related protein 1C-like [K13449]
  129296208: pathogenesis-related protein 1-like [K13449]
  129297261: pathogenesis-related protein 1-like [K13449]
  129297262: pathogenesis-related protein 1-like [K13449]
  129284805: pathogenesis-related protein 1C-like [K13449]
  129284807: pathogenesis-related protein 1C-like [K13449]
  129299366: pathogenesis-related leaf protein 6-like [K13449]
  129299367: pathogenesis-related protein 1-like [K13449]
  129286739: pathogenesis-related protein 1-like [K13449]
  129286743: pathogenesis-related protein 1-like [K13449]
  129286796: pathogenesis-related protein 1-like [K13449]
  129287098: pathogenesis-related protein 1-like [K13449]
  129287124: pathogenesis-related leaf protein 4-like [K13449]
  129287130: pathogenesis-related protein 1-like [K13449]
  129287155: pathogenesis-related leaf protein 4-like [K13449]
  129304827: pathogenesis-related protein 1-like [K13449]
  129307152: pathogenesis-related genes transcriptional activator PTI5-like isoform X1 [K13433]
  129284762: pathogenesis-related genes transcriptional activator PTI5-like [K13433]
  129287306: pathogenesis-related genes transcriptional activator PTI5-like [K13433]
  129317769: ethylene-responsive transcription factor ERF069-like [K13434]
  129318512: LOW QUALITY PROTEIN: pathogenesis-related genes transcriptional activator PTI6-like [K13434]
  129300036: LOW QUALITY PROTEIN: pathogenesis-related genes transcriptional activator PTI6-like [K13434]
  129306844: pto-interacting protein 1 [K13436; EC 2.7.11.1]
  129319335: LOW QUALITY PROTEIN: pto-interacting protein 1 [K13436; EC 2.7.11.1]
  129320132: PTI1-like tyrosine-protein kinase 3 [K13436; EC 2.7.11.1]
  129308006: pto-interacting protein 1-like [K13436; EC 2.7.11.1]
  129308190: PTI1-like tyrosine-protein kinase 1 isoform X1 [K13436; EC 2.7.11.1]
  129291437: RPM1-interacting protein 4 isoform X1 [K13456]
  129286916: RPM1-interacting protein 4-like isoform X1 [K13456]
  129287947: RPM1-interacting protein 4-like [K13456]
  129317973: disease resistance protein RPM1-like [K13457]
  129318004: disease resistance protein RPM1-like [K13457]
  129318366: disease resistance protein RPM1-like [K13457]
  129318372: disease resistance protein RPM1-like [K13457]
  129318373: disease resistance protein RPM1-like [K13457]
  129321908: disease resistance protein RPM1-like isoform X1 [K13457]
  129297162: disease resistance protein RPM1-like [K13457]
  129297163: disease resistance protein RPM1-like [K13457]
  129297753: disease resistance protein RPM1-like [K13457]
  129297754: disease resistance protein RPM1-like isoform X1 [K13457]
  129322949: disease resistance protein RPM1-like [K13457]
  129284369: disease resistance protein RPM1-like isoform X1 [K13457]
  129299253: disease resistance protein RPM1-like [K13457]
  129299519: disease resistance protein Pik-2-like [K13457]
  129299520: disease resistance protein RPM1-like isoform X1 [K13457]
  129317520: disease resistance protein RPM1-like [K13457]
  129293315: cysteine and histidine-rich domain-containing protein RAR1 isoform X1 [K13458]
  129293607: protein SGT1 homolog [K12795]
  129321483: protein SGT1 homolog A-like [K12795]
  129318344: heat shock protein 90-6, mitochondrial [K09487]
  129295932: LOW QUALITY PROTEIN: heat shock protein 90-5, chloroplastic-like [K09487]
  129311892: LOW QUALITY PROTEIN: heat shock protein 90-5, chloroplastic-like [K09487]
  129303404: endoplasmin homolog [K09487]
  129318446: heat shock protein 81-1 [K04079]
  129292834: heat shock protein 83 [K04079]
  129302516: heat shock cognate protein 80 [K04079]
  129305395: disease resistance protein At4g27190-like [K13459]
  129296080: probable disease resistance protein At4g27220 [K13459]
  129284953: probable disease resistance protein At4g27220 [K13459]
  129285159: disease resistance protein UNI-like [K13459]
  129285386: probable disease resistance protein At1g61300 [K13459]
  129286309: probable disease resistance protein At4g27220 [K13459]
  129315264: LOW QUALITY PROTEIN: probable disease resistance protein At1g61300 [K13459]
  129315294: disease resistance protein RPS5-like [K13459]
  129289298: probable disease resistance protein At1g61300 [K13459]
  129315797: probable disease resistance protein At5g63020 [K13459]
  129304207: probable disease resistance protein At4g27220 [K13459]
  129308790: serine/threonine-protein kinase PBS1 [K13430; EC 2.7.11.1]
  129319412: protein EDS1L-like [K18875]
  129308027: protein EDS1L-like [K18875]
  129309550: protein EDS1L-like [K18875]
  129318048: cysteine proteinase 15A-like [K01373; EC 3.4.22.41]
  129292696: cysteine protease RD19A-like [K01373; EC 3.4.22.41]
  129320895: probable cysteine protease RD19D [K01373; EC 3.4.22.41]
  129297286: cysteine proteinase 15A-like isoform X1 [K01373; EC 3.4.22.41]
  129284800: cysteine protease RD19A-like [K01373; EC 3.4.22.41]
  129300019: probable cysteine protease RD19D [K01373; EC 3.4.22.41]
  129291103: 3-ketoacyl-CoA synthase 1-like [K15397; EC 2.3.1.199]
  129292072: 3-ketoacyl-CoA synthase 19 [K15397; EC 2.3.1.199]
  129293959: 3-ketoacyl-CoA synthase 4-like [K15397; EC 2.3.1.199]
  129307689: 3-ketoacyl-CoA synthase 11-like [K15397; EC 2.3.1.199]
  129320811: 3-ketoacyl-CoA synthase 11-like [K15397; EC 2.3.1.199]
  129321001: probable 3-ketoacyl-CoA synthase 21 [K15397; EC 2.3.1.199]
  129308836: 3-ketoacyl-CoA synthase 11-like [K15397; EC 2.3.1.199]
  129321431: 3-ketoacyl-CoA synthase 6 [K15397; EC 2.3.1.199]
  129309765: 3-ketoacyl-CoA synthase 2-like [K15397; EC 2.3.1.199]
  129309878: 3-ketoacyl-CoA synthase 10-like [K15397; EC 2.3.1.199]
  129298389: LOW QUALITY PROTEIN: 3-ketoacyl-CoA synthase 11-like [K15397; EC 2.3.1.199]
  129298690: 3-ketoacyl-CoA synthase 6 [K15397; EC 2.3.1.199]
  129311556: 3-ketoacyl-CoA synthase 6-like [K15397; EC 2.3.1.199]
  129285544: 3-ketoacyl-CoA synthase 4-like [K15397; EC 2.3.1.199]
  129285650: 3-ketoacyl-CoA synthase 7-like [K15397; EC 2.3.1.199]
  129287769: LOW QUALITY PROTEIN: 3-ketoacyl-CoA synthase 1-like [K15397; EC 2.3.1.199]
  129302827: LOW QUALITY PROTEIN: 3-ketoacyl-CoA synthase 2-like [K15397; EC 2.3.1.199]
  129302830: 3-ketoacyl-CoA synthase 2-like [K15397; EC 2.3.1.199]
  129314329: LOW QUALITY PROTEIN: 3-ketoacyl-CoA synthase 12-like [K15397; EC 2.3.1.199]
  129303144: 3-ketoacyl-CoA synthase 5-like [K15397; EC 2.3.1.199]
  129304086: 3-ketoacyl-CoA synthase 2-like [K15397; EC 2.3.1.199]
  129315983: 3-ketoacyl-CoA synthase 3-like [K15397; EC 2.3.1.199]
  129304183: 3-ketoacyl-CoA synthase 11 [K15397; EC 2.3.1.199]
  129317146: 3-ketoacyl-CoA synthase 10 [K15397; EC 2.3.1.199]
  129317952: WRKY transcription factor 1-like isoform X1 [K18834]
  129285566: WRKY transcription factor SUSIBA2-like [K18835]
  129302984: probable WRKY transcription factor 2 [K18835]
  129318408: lysM domain receptor-like kinase 3 [K13429]
  129293763: lysM domain receptor-like kinase 3 [K13429]
  129317374: lysM domain receptor-like kinase 3 [K13429]

[Compounds on the reference map, across all species]
Hydrogen peroxide; Calcium cation; Nitric oxide; Superoxide; Hydroxyl radical

[Related pathways]
  Endocytosis
